AGORA2 Kocuria palustris CD07 3: Galactose metabolism
Organism: Kocuria palustris CD07 3
5 reactions and 4 genes.
Reactions are grouped by the subsystem they have in other AGORA2 strains.

- H2O + Lactose -> D-Galactose + D-glucose in the cytoplasm. b-galactosidase (EC 3.2.1.23), no gene assigned.
- ATP + D-Galactose -> ADP + D-galactopyranose 1-phosphate + H+ in the cytoplasm. Galactokinase (EC 2.7.1.6), encoded by Kocuria_palustris_CD07_3__.RAST.CDS.1279.
- D-galactopyranose 1-phosphate + UDPglucose <-> D-Glucose 1-phosphate + UDP-D-galactose(2-) in the cytoplasm. UDPglucose-Hexose-1-Phosphate Uridylyltransferase (EC 2.7.7.12), no gene assigned.
- D-Glucose 1-phosphate + H+ + UTP <-> Diphosphate + UDPglucose in the cytoplasm. UTP-Glucose-1-Phosphate Uridylyltransferase (EC 2.7.7.9), encoded by Kocuria_palustris_CD07_3__.RAST.CDS.1648.
- UDPglucose <-> UDP-D-galactose(2-) in the cytoplasm. UDPglucose 4-Epimerase (EC 5.1.3.2), encoded by Kocuria_palustris_CD07_3__.RAST.CDS.969 or Kocuria_palustris_CD07_3__.RAST.CDS.1040.

Genes: Kocuria_palustris_CD07_3__.RAST.CDS.1279, Kocuria_palustris_CD07_3__.RAST.CDS.1648, Kocuria_palustris_CD07_3__.RAST.CDS.969, Kocuria_palustris_CD07_3__.RAST.CDS.1040